# Acarbose and validamycin biosynthesis - Aurantiacibacter atlanticus
KEGG pathway ery00525
Organism: Aurantiacibacter atlanticus (Prokaryotes > Bacteria > Alphaproteobacteria > Aurantiacibacter)
Projected from a reference pathway through KEGG orthologs, so not all of it need apply to this organism.
Class: Metabolism > Biosynthesis of other secondary metabolites

[Reactions]
  D-Glucose 1-phosphate => dTDP-glucose. dTTP + D-Glucose 1-phosphate <=> Diphosphate + dTDP-glucose (R02328, EC 2.7.7.24). Catalysed by glucose-1-phosphate thymidylyltransferase: CP97_01365.
  dTDP-glucose => dTDP-4-oxo-6-deoxy-D-glucose. dTDP-glucose <=> dTDP-4-oxo-6-deoxy-D-glucose + H2O (R06513, EC 4.2.1.46). Catalysed by dTDP-glucose 4,6-dehydratase: CP97_01380.
